A KEGG organism pathway
Organism: Saprospira grandis (Prokaryotes > Bacteria > Bacteroidota > Saprospira)
The steps and any description are KEGG's general ones. This genome's genes are matched to them by orthology.

Reactions
* Acetyl-CoA <=> Acetoacetyl-CoA. 2 Acetyl-CoA <=> CoA + Acetoacetyl-CoA (R00238, EC 2.3.1.9). Catalysed by acetyl-CoA C-acetyltransferase: atoB (SGRA_0116), atoB (SGRA_0779).
* (S)-3-Hydroxy-3-methylglutaryl-CoA => Acetoacetate + Acetyl-CoA. (S)-3-Hydroxy-3-methylglutaryl-CoA <=> Acetyl-CoA + Acetoacetate (R01360, EC 4.1.3.4). Catalysed by hydroxymethylglutaryl-CoA lyase: hmgL (SGRA_2936).
* Acetoacetate <=> Acetoacetyl-CoA. Succinyl-CoA + Acetoacetate <=> Succinate + Acetoacetyl-CoA (R00410, EC 2.8.3.5). Catalysed by 3-oxoacid CoA-transferase subunit A: scoA (SGRA_0077); 3-oxoacid CoA-transferase subunit B: scoB (SGRA_0078).
* Succinate <=> Fumarate. Quinone + Succinate <=> Hydroquinone + Fumarate (R02164, EC 1.3.5.1). Catalysed by succinate dehydrogenase flavoprotein subunit: sdhA (SGRA_2255); succinate dehydrogenase iron-sulfur subunit: sdhB (SGRA_2256); succinate dehydrogenase cytochrome b subunit: sdhC (SGRA_2254).
* Crotonoyl-CoA <=> (S)-3-Hydroxybutanoyl-CoA. (S)-3-Hydroxybutanoyl-CoA <=> Crotonoyl-CoA + H2O (R03026, EC 4.2.1.150, 4.2.1.17). Catalysed by short-chain-enoyl-CoA hydratase: crt (SGRA_1167); 3-hydroxyacyl-CoA dehydrogenase / enoyl-CoA hydratase / 3-hydroxybutyryl-CoA epimerase: fadJ (SGRA_2517).
* (S)-3-Hydroxybutanoyl-CoA <=> Acetoacetyl-CoA. (S)-3-Hydroxybutanoyl-CoA + NAD+ <=> Acetoacetyl-CoA + NADH + H+ (R01975, EC 1.1.1.35). Catalysed by 3-hydroxyacyl-CoA dehydrogenase / enoyl-CoA hydratase / 3-hydroxybutyryl-CoA epimerase: fadJ; 3-hydroxyacyl-CoA dehydrogenase: fadN (SGRA_2481).
* (S)-3-Hydroxybutanoyl-CoA <=> Acetoacetyl-CoA. (S)-3-Hydroxybutanoyl-CoA + NADP+ <=> Acetoacetyl-CoA + NADPH + H+ (R01976, EC 1.1.1.157). Catalysed by 3-hydroxybutyryl-CoA dehydrogenase: paaH (SGRA_2891), paaH (SGRA_p0040).
* (S)-3-Hydroxybutanoyl-CoA <=> (R)-3-Hydroxybutanoyl-CoA (R03276, EC 5.1.2.3). Catalysed by 3-hydroxyacyl-CoA dehydrogenase / enoyl-CoA hydratase / 3-hydroxybutyryl-CoA epimerase: fadJ.

This pathway is Butanoate metabolism - Saprospira grandis.
KEGG pathway sgn00650
Class: Metabolism > Carbohydrate metabolism
